Amino acid metabolism > biosynthesis > serine family > non-photorespiratory serine > phosphoglycerate dehydrogenase
Daucus carota, MapMan bin assignment (PLAZA 5.0)

Identifier: 4.1.4.1.1
Parent bin: Amino acid metabolism > biosynthesis > serine family > non-photorespiratory serine

Genes assigned to this bin (2):
- DCAR_021994
- DCAR_022628
